Menaquinone biosynthesis in Salinicoccus hispanicus

Class: Quinol/quinone metabolism. Proteins placed by automatic annotation (unreviewed entries).

Sub-pathway: menaquinol from 1,4-dihydroxy-2-naphthoate
Step 1 of 2: 1,4-dihydroxy-2-naphthoate polyprenyltransferase (EC 2.5.1.74). Genes: menA (GQ671_04410, A0A6N8TX78)
  an all-trans-polyprenyl diphosphate + 1,4-dihydroxy-2-naphthoate + H(+) = a 2-demethylmenaquinol + CO2 + diphosphate [RHEA:26478]
Step 2 of 2: demethylmenaquinone methyltransferase (EC 2.1.1.163). Genes: menG (GQ671_03000, A0A6N8TXS8)
  a 2-demethylmenaquinol + S-adenosyl-L-methionine = a menaquinol + S-adenosyl-L-homocysteine + H(+) [RHEA:42640]

Not placed at a step:
Member: o-succinylbenzoate synthase (EC 4.2.1.113). Genes: menC (GQ671_08000, A0A6N8U6G0)
  (1R,6R)-6-hydroxy-2-succinyl-cyclohexa-2,4-diene-1-carboxylate = 2-succinylbenzoate + H2O [RHEA:10196]
Member: o-succinylbenzoate--CoA ligase (EC 6.2.1.26). Genes: menE (GQ671_04385, A0A6N8TY30)
  2-succinylbenzoate + ATP + CoA = 2-succinylbenzoyl-CoA + AMP + diphosphate [RHEA:17009]
Member: 2-succinyl-5-enolpyruvyl-6-hydroxy-3-cyclohexene-1-carboxylic-acid synthase (EC 2.2.1.9). Genes: menD (GQ671_04400, A0A6N8U0U4)
  isochorismate + 2-oxoglutarate + H(+) = 5-enolpyruvoyl-6-hydroxy-2-succinyl-cyclohex-3-ene-1-carboxylate + CO2 [RHEA:25593]
Member: 2-succinyl-6-hydroxy-2,4-cyclohexadiene-1-carboxylate synthase (EC 4.2.99.20). Genes: menH (GQ671_04395, A0A6N8U2E6)
  5-enolpyruvoyl-6-hydroxy-2-succinyl-cyclohex-3-ene-1-carboxylate = (1R,6R)-6-hydroxy-2-succinyl-cyclohexa-2,4-diene-1-carboxylate + pyruvate [RHEA:25597]
Member: 1,4-dihydroxy-2-naphthoyl-CoA synthase (EC 4.1.3.36). Genes: menB (GQ671_04390, A0A6N8TX94)
  2-succinylbenzoyl-CoA + H(+) = 1,4-dihydroxy-2-naphthoyl-CoA + H2O [RHEA:26562]
